EMBL GEMs Microbacterium resistens NBRC 103078: Nucleotide Salvage Pathway
Organism: Microbacterium resistens NBRC 103078
91 reactions and 52 genes.
The model file names no subsystems; reactions are grouped by the subsystem or pathway that their identifiers have in BiGG, VMH, KEGG or MetaCyc, so a group may be only a fragment of its pathway.

reaction | equation | compartment | EC | gene rule | PMID
ADA: Adenosine deaminase | Adenosine + H+ + H2O => Inosine + Ammonium | cytosol | 3.5.4.4 | WP_067243563.1 or WP_067246091.1 | -
INSH: Inosine hydrolase | H2O + Inosine => Hypoxanthine + D-Ribose | cytosol | 3.2.2.8 | WP_067245648.1 or WP_067247535.1 or WP_067249007.1 | -
HXAND: Hypoxanthine dehydrogenase | H2O + Hypoxanthine + NAD+ => H+ + NADH + Xanthine | cytosol | 1.17.1.4 | WP_067248598.1 and K8F61_RS18170 | -
PUNP7: Purine-nucleoside phosphorylase (Xanthosine) | Phosphate + Xanthosine <=> Alpha-D-Ribose 1-phosphate + Xanthine | cytosol | 2.4.2.1 | K8F61_RS08110 | -
PUNP1: Purine-nucleoside phosphorylase (Adenosine) | Adenosine + Phosphate <=> Adenine + Alpha-D-Ribose 1-phosphate | cytosol | 2.4.2.1 | K8F61_RS08110 | -
ADD: Adenine deaminase | Adenine + H+ + H2O => Hypoxanthine + Ammonium | cytosol | 3.5.4.2 | WP_067249793.1 | -
HXPRT: Hypoxanthine phosphoribosyltransferase (Hypoxanthine) | Hypoxanthine + 5-Phospho-alpha-D-ribose 1-diphosphate => IMP + Diphosphate | cytosol | 2.4.2.8 | K8F61_RS08610 or hpt | -
PUNP5: Purine-nucleoside phosphorylase (Inosine) | Inosine + Phosphate <=> Hypoxanthine + Alpha-D-Ribose 1-phosphate | cytosol | 2.4.2.15 | K8F61_RS08110 | -
PUNP6: Purine-nucleoside phosphorylase (Deoxyinosine) | Deoxyinosine + Phosphate <=> 2-Deoxy-D-ribose 1-phosphate + Hypoxanthine | cytosol | 2.4.2.4 | K8F61_RS08110 | -
PUNP2: Purine-nucleoside phosphorylase (Deoxyadenosine) | Deoxyadenosine + Phosphate <=> 2-Deoxy-D-ribose 1-phosphate + Adenine | cytosol | 2.4.2.1 | K8F61_RS08110 | -
PUNP4: Purine-nucleoside phosphorylase (Deoxyguanosine) | Deoxyguanosine + Phosphate <=> 2-Deoxy-D-ribose 1-phosphate + Guanine | cytosol | 2.4.2.4 | K8F61_RS08110 | -
TMDPP: Thymidine phosphorylase | Phosphate + Thymidine <=> 2-Deoxy-D-ribose 1-phosphate + Thymine | cytosol | 2.4.2.4 | WP_067246087.1 | -
GUAD: Guanine deaminase | Guanine + H+ + H2O => Ammonium + Xanthine | cytosol | 3.5.4.3 | WP_067244371.1 or WP_067248589.1 | -
XAND: Xanthine dehydrogenase | H2O + NAD+ + Xanthine => H+ + NADH + Urate | cytosol | 1.17.1.4 | WP_067248598.1 and K8F61_RS18170 | -
XPPT: Xanthine phosphoribosyltransferase | 5-Phospho-alpha-D-ribose 1-diphosphate + Xanthine => Diphosphate + Xanthosine 5'-phosphate | cytosol | 2.4.2.8 | K8F61_RS08610 | -
GUAPRT: Guanine phosphoribosyltransferase | Guanine + 5-Phospho-alpha-D-ribose 1-diphosphate => GMP + Diphosphate | cytosol | 2.4.2.8 | WP_067247923.1 or K8F61_RS08610 or hpt | -
GK1: Guanylate kinase (GMP:ATP) | ATP + GMP <=> ADP + GDP | cytosol | 2.7.4.8 | WP_067246930.1 | -
PUNP3: Purine-nucleoside phosphorylase (Guanosine) | Guanosine + Phosphate <=> Guanine + Alpha-D-Ribose 1-phosphate | cytosol | 2.4.2.15 | K8F61_RS08110 | -
PYNP2r: Pyrimidine-nucleoside phosphorylase (uracil) | Phosphate + Uridine <=> Alpha-D-Ribose 1-phosphate + Uracil | cytosol | 2.4.2.3 | WP_084344424.1 | -
DURADx: Dihydrouracil dehydrogenase (NAD) | 5,6-dihydrouracil + NAD+ <=> H+ + NADH + Uracil | cytosol | 1.3.1.1 | - | -
PYROX: Pyrimidine oxygenase | H+ + NADH + O2 + Uracil => NAD+ + Ureidoacrylate peracid | cytosol | - | - | -
URACPAH: Peroxyureidoacrylate hydrolase | H2O + Ureidoacrylate peracid => Carbamate + H+ + Peroxyaminoacrylate | cytosol | 3.5.1.110 | WP_067243192.1 | -
CBMD: Carbamate deaminase | Carbamate + 2 H+ => CO2 + Ammonium | cytosol | 4.2.1.104 | none (spontaneous) | -
POAACR: Peroxyaminoacrylate reductase | NADH + Peroxyaminoacrylate => 3-Aminoacrylate + H2O + NAD+ | cytosol | - | K8F61_RS12655 | -
3AMACHYD: 3-aminoacrylate hydrolase | 3-Aminoacrylate + H+ + H2O => Malonate semialdehyde + Ammonium | cytosol | 3.5.1.- | WP_067244325.1 | -
UPPRT: Uracil phosphoribosyltransferase | 5-Phospho-alpha-D-ribose 1-diphosphate + Uracil => Diphosphate + UMP | cytosol | 2.4.2.9 | upp or WP_067246954.1 | -
UMPK: UMP kinase | ATP + UMP <=> ADP + UDP | cytosol | 2.7.4.4 | WP_067243684.1 or WP_084344327.1 | -
ADPT: Adenine phosphoribosyltransferase | Adenine + 5-Phospho-alpha-D-ribose 1-diphosphate => AMP + Diphosphate | cytosol | 2.4.2.8 | WP_067247923.1 | -
ADK1: Adenylate kinase | AMP + ATP <=> 2 ADP | cytosol | 2.7.4.3 | WP_067242080.1 | -
ADK3: Adentylate kinase (GTP) | AMP + GTP <=> ADP + GDP | cytosol | 2.7.4.4 | WP_067242080.1 | -
ADNCYC: Adenylate cyclase | ATP => CAMP + Diphosphate | cytosol | 4.6.1.1 | WP_067246832.1 | -
PDE1: 3',5'-cyclic-nucleotide phosphodiesterase | CAMP + H2O => AMP + H+ | cytosol | 3.1.4.53 | WP_067247660.1 | -
AP4AS: Ap4A synthetase | 2 ATP + H+ => P1,P4-Bis(5'-adenosyl) tetraphosphate + Diphosphate | cytosol | 2.7.7 | WP_067242837.1 | -
AP4AH: Ap4A hydrolase | P1,P4-Bis(5'-adenosyl) tetraphosphate + H2O => 2 ADP + 2 H+ | cytosol | 3.6.1.41 | - | -
ATPHs: ATP amine hydrolysis (spontaneous) | ATP + H+ + H2O => ITP + Ammonium | cytosol | 3.5.4.18 | none (spontaneous) | -
ADK4: Adentylate kinase (ITP) | AMP + ITP <=> ADP + IDP | cytosol | - | WP_067242080.1 | -
NTP10: Nucleoside-triphosphatase (ITP) | H2O + ITP => H+ + IDP + Phosphate | cytosol | 3.6.1.5 | WP_067248165.1 | -
NTPP9: Nucleoside triphosphate pyrophosphorylase (itp) | H2O + ITP => H+ + IMP + Diphosphate | cytosol | 3.6.1.8 | WP_067243517.1 or WP_067245120.1 | -
CSND: Cytosine deaminase | Cytosine + H+ + H2O => Ammonium + Uracil | cytosol | 3.5.4.1 | WP_067245371.1 or WP_067247685.1 or WP_084344558.1 | -
CYTD: Cytidine deaminase | Cytidine + H+ + H2O => Ammonium + Uridine | cytosol | 3.5.4.5 | WP_067246084.1 | -
CYTK1: Cytidylate kinase (CMP) | ATP + CMP <=> ADP + CDP | cytosol | 2.7.4.25 | WP_067243684.1 | -
NDPK3: Nucleoside-diphosphate kinase (ATP:CDP) | ATP + CDP <=> ADP + CTP | cytosol | 2.7.4.6 | ndk | -
NTP5: Nucleoside-triphosphatase (CTP) | CTP + H2O => CDP + H+ + Phosphate | cytosol | 3.6.1.5 | WP_067248165.1 | -
RNDR3: Ribonucleoside-diphosphate reductase (CDP) | CDP + Reduced thioredoxin => DCDP + H2O + Oxidized thioredoxin | cytosol | 1.17.4.1 | WP_067243228.1 or trxA or (nrdF and WP_084344452.1) | -
CYTK2: Cytidylate kinase (dCMP) | ATP + DCMP <=> ADP + DCDP | cytosol | 2.7.4.25 | WP_067243684.1 | -
NDPK7: Nucleoside-diphosphate kinase (ATP:dCDP) | ATP + DCDP <=> ADP + DCTP | cytosol | 2.7.4.6 | ndk | -
DCTPD: DCTP deaminase | DCTP + H+ + H2O => DUTP + Ammonium | cytosol | 3.5.4.13 | dcd | -
DUTPDP: DUTP diphosphatase | DUTP + H2O => DUMP + H+ + Diphosphate | cytosol | 3.6.1.23 | WP_084344664.1 | -
TMDS: Thymidylate synthase | DUMP + 5,10-Methylenetetrahydrofolate => 7,8-Dihydrofolate + DTMP | cytosol | 2.1.1.45 | WP_067243591.1 | -
DTMPK: DTMP kinase | ATP + DTMP <=> ADP + DTDP | cytosol | 2.7.4.9 | WP_067250355.1 | -
NDPK4: Nucleoside-diphosphate kinase (ATP:dTDP) | ATP + DTDP <=> ADP + DTTP | cytosol | 2.7.4.6 | ndk | -
NTPP7: Nucleoside triphosphate pyrophosphorylase (dttp) | DTTP + H2O => DTMP + H+ + Diphosphate | cytosol | 3.6.1.19 | WP_067245120.1 | -
NDPK6: Nucleoside-diphosphate kinase (ATP:dUDP) | ATP + DUDP <=> ADP + DUTP | cytosol | 2.7.4.6 | ndk | -
NTPP3: Nucleoside triphosphate pyrophosphorylase (dctp) | DCTP + H2O => DCMP + H+ + Diphosphate | cytosol | 3.6.1.65 | WP_067245120.1 or K8F61_RS08815 or K8F61_RS18770 | -
NTPP4: Nucleoside triphosphate pyrophosphorylase (ctp) | CTP + H2O => CMP + H+ + Diphosphate | cytosol | 3.6.1.8 | WP_067245120.1 or K8F61_RS08815 or K8F61_RS18770 | -
RNTR3c: Ribonucleoside-triphosphate reductase (CTP) (flavodoxin) | CTP + Flavodoxin (reduced) - obsolete => DCTP + H2O + Flavodoxin (oxidized) - obsolete | cytosol | - | - | -
DADA: Deoxyadenosine deaminase | Deoxyadenosine + H+ + H2O => Deoxyinosine + Ammonium | cytosol | 3.5.4.4 | WP_067243563.1 | -
GTPH1: GTP diphosphohydrolase | GTP + 2 H2O => GMP + 2 H+ + 2 Phosphate | cytosol | 3.6.1.5 | K8F61_RS04485 | -
GTPHs: GTP amine hydrolysis (spontaneous) | GTP + H+ + H2O => Ammonium + XTP | cytosol | - | none (spontaneous) | -
NTPP11: Nucleoside triphosphate pyrophosphorylase (xtp) | H2O + XTP => H+ + Diphosphate + Xanthosine 5'-phosphate | cytosol | 3.6.1.66 | WP_067243517.1 | -
GUACYC: Guanylate cyclase | GTP => 3',5'-Cyclic GMP + Diphosphate | cytosol | 4.6.1.2 | WP_067246832.1 | -
PDE4: 3',5'-cyclic-nucleotide phosphodiesterase | 3',5'-Cyclic GMP + H2O => GMP + H+ | cytosol | 3.1.4.35 | WP_067247660.1 | -
NDPK1: Nucleoside-diphosphate kinase (ATP:GDP) | ATP + GDP <=> ADP + GTP | cytosol | 2.7.4.6 | ndk | -
NDPK2: Nucleoside-diphosphate kinase (ATP:UDP) | ATP + UDP <=> ADP + UTP | cytosol | 2.7.4.6 | ndk | -
NTPP8: Nucleoside triphosphate pyrophosphorylase (utp) | H2O + UTP => H+ + Diphosphate + UMP | cytosol | 3.6.1.8 | WP_067245120.1 | -
NNATr: Nicotinate-nucleotide adenylyltransferase | ATP + H+ + Nicotinate D-ribonucleotide <=> Deamino-NAD+ + Diphosphate | cytosol | 2.7.7.18 | nadD | -
NTD10pp: 5'-nucleotidase (XMP) | H2O + Xanthosine 5'-phosphate => Phosphate + Xanthosine | periplasm | 3.1.3.5 | WP_084344246.1 | -
NTD11pp: 5'-nucleotidase (IMP) | H2O + IMP => Inosine + Phosphate | periplasm | 3.1.3.5 | WP_084344246.1 | -
NTD2pp: 5'-nucleotidase (UMP) | H2O + UMP => Phosphate + Uridine | periplasm | 3.1.3.5 | WP_084344246.1 | -
NTD3pp: 5'-nucleotidase (dCMP) | DCMP + H2O => Deoxycytidine + Phosphate | periplasm | 3.1.3.89 | WP_084344246.1 | -
NTD4pp: 5'-nucleotidase (CMP) | CMP + H2O => Cytidine + Phosphate | periplasm | 3.1.3.91 | WP_084344246.1 | -
NTD5pp: 5'-nucleotidase (dTMP) | DTMP + H2O => Phosphate + Thymidine | periplasm | 3.1.3.89 | WP_084344246.1 | -
NTD6pp: 5'-nucleotidase (dAMP) | DAMP + H2O => Deoxyadenosine + Phosphate | periplasm | 3.1.3.89 | WP_084344246.1 | -
NTD7pp: 5'-nucleotidase (AMP) | AMP + H2O => Adenosine + Phosphate | periplasm | 3.1.3.5 | WP_084344246.1 | -
NTD8pp: 5'-nucleotidase (dGMP) | DGMP + H2O => Deoxyguanosine + Phosphate | periplasm | 3.1.3.89 | WP_084344246.1 | -
NTP3: Nucleoside-triphosphatase (GTP) | GTP + H2O => GDP + H+ + Phosphate | cytosol | 3.6.5.6 | WP_067248165.1 | -
NTPP2: Nucleoside triphosphate pyrophosphorylase (gtp) | GTP + H2O => GMP + H+ + Diphosphate | cytosol | 3.6.1.8 | WP_067245120.1 | -
NTPP6: Nucleoside triphosphate pyrophosphorylase (atp) | ATP + H2O => AMP + H+ + Diphosphate | cytosol | 3.6.1.8 | WP_067245120.1 | -
NTPTP2: Nucleoside triphosphate tripolyhydrolase | GTP + H2O => Guanosine + Inorganic triphosphate | cytosol | - | WP_067242635.1 | -
RNDR1: Ribonucleoside-diphosphate reductase (ADP) | ADP + Reduced thioredoxin => DADP + H2O + Oxidized thioredoxin | cytosol | 1.17.4.1 | WP_067243228.1 or trxA | -
DADK: Deoxyadenylate kinase | ATP + DAMP <=> ADP + DADP | cytosol | 2.7.4.3 | WP_067249141.1 | -
NDPK8: Nucleoside-diphosphate kinase (ATP:dADP) | ATP + DADP <=> ADP + DATP | cytosol | 2.7.4.6 | ndk | -
NTPP5: Nucleoside triphosphate pyrophosphorylase (datp) | DATP + H2O => DAMP + H+ + Diphosphate | cytosol | 3.6.1.19 | WP_067245120.1 | -
RNDR2: Ribonucleoside-diphosphate reductase (GDP) | GDP + Reduced thioredoxin => DGDP + H2O + Oxidized thioredoxin | cytosol | 1.17.4.1 | WP_067243228.1 or trxA or (nrdF and WP_084344452.1) | -
DGK1: Deoxyguanylate kinase (dGMP:ATP) | ATP + DGMP <=> ADP + DGDP | cytosol | 2.7.4.8 | WP_067246930.1 | -
NDPK5: Nucleoside-diphosphate kinase (ATP:dGDP) | ATP + DGDP <=> ADP + DGTP | cytosol | 2.7.4.6 | ndk | -
NTPP1: Nucleoside triphosphate pyrophosphorylase (dgtp) | DGTP + H2O => DGMP + H+ + Diphosphate | cytosol | 3.6.1.19 | WP_067245120.1 | -
NTPTP1: Nucleoside triphosphate tripolyhydrolase | DGTP + H2O => Deoxyguanosine + Inorganic triphosphate | cytosol | 3.1.5.1 | WP_067242635.1 | -
RNDR4: Ribonucleoside-diphosphate reductase (UDP) | Reduced thioredoxin + UDP => DUDP + H2O + Oxidized thioredoxin | cytosol | 1.17.4.1 | WP_067243228.1 or trxA | -
TMDK1: Thymidine kinase (ATP:thymidine) | ATP + Thymidine => ADP + DTMP + H+ | cytosol | 2.7.1.21 | WP_067247569.1 | -
XTSNH: Xanthosine hydrolase | H2O + Xanthosine => D-Ribose + Xanthine | cytosol | 3.2.2.1 | WP_067245648.1 or WP_067247535.1 | -

Genes: WP_067244325.1, WP_067243563.1, WP_067246091.1, WP_067249793.1, WP_067242080.1, WP_067246832.1, WP_067247923.1, WP_067242837.1, WP_067245371.1, WP_067247685.1, WP_084344558.1, WP_067246084.1, WP_067243684.1, WP_067249141.1, dcd, WP_067246930.1, WP_067250355.1, WP_084344664.1, K8F61_RS04485, WP_067244371.1, WP_067248589.1, K8F61_RS08610, hpt, WP_067248598.1, K8F61_RS18170, WP_067245648.1, WP_067247535.1, WP_067249007.1, ndk, nadD, WP_084344246.1, WP_067248165.1, WP_067245120.1, WP_067243517.1, K8F61_RS08815, K8F61_RS18770, WP_067242635.1, WP_067247660.1, K8F61_RS12655, K8F61_RS08110, WP_084344424.1, WP_067243228.1, trxA, nrdF, WP_084344452.1, WP_067247569.1, WP_067246087.1, WP_067243591.1, WP_084344327.1, upp, WP_067246954.1, WP_067243192.1